Molybdopterin biosynthesis in Campylobacter blaseri

Class: Cofactor biosynthesis. Proteins placed by automatic annotation (unreviewed entries).

Member: molybdopterin synthase (EC 2.8.1.12). Genes: CQ405_01760 (A0A2P8R494)
  2 [molybdopterin-synthase sulfur-carrier protein]-C-terminal-Gly-aminoethanethioate + cyclic pyranopterin phosphate + H2O = molybdopterin + 2 [molybdopterin-synthase sulfur-carrier protein]-C-terminal Gly-Gly + 2 H(+) [RHEA:26333]
Member: molybdopterin adenylyltransferase (EC 2.7.7.75). Genes: CQ405_02700 (A0A2P8R2F0)
  molybdopterin + ATP + H(+) = adenylyl-molybdopterin + diphosphate [RHEA:31331]
Member: molybdopterin molybdotransferase (EC 2.10.1.1). Genes: CQ405_08495 (A0A2P8QYV1), CQ405_01755 (A0A2P8R455)
  adenylyl-molybdopterin + molybdate = Mo-molybdopterin + AMP + H(+) [RHEA:35047]
Member: GTP 3',8-cyclase (EC 4.1.99.22). Genes: moaA (CQ405_03735, A0A2P8R111)
  GTP + AH2 + S-adenosyl-L-methionine = (8S)-3',8-cyclo-7,8-dihydroguanosine 5'-triphosphate + 5'-deoxyadenosine + L-methionine + A + H(+) [RHEA:49576]
Member: cyclic pyranopterin monophosphate synthase (EC 4.6.1.17). Genes: moaC (CQ405_01200, A0A2P8R3Z5)
  (8S)-3',8-cyclo-7,8-dihydroguanosine 5'-triphosphate = cyclic pyranopterin phosphate + diphosphate [RHEA:49580]
